A KEGG organism pathway
Organism: Trueperella pecoris (Prokaryotes > Bacteria > Actinomycetota > Trueperella)
Projected from a reference pathway through KEGG orthologs, so not all of it need apply to this organism.

Reactions
- Riboflavin => FMN. ATP + Riboflavin <=> ADP + FMN (R00549, EC 2.7.1.26). Catalysed by riboflavin kinase / FMN adenylyltransferase: HLG82_06115.
- FMN => FAD. ATP + FMN <=> Diphosphate + FAD (R00161, EC 2.7.7.2). Catalysed by riboflavin kinase / FMN adenylyltransferase: HLG82_06115.
- FMN => Reduced FMN. Reduced FMN + NADP+ <=> FMN + NADPH + H+ (R05706, EC 1.5.1.38). Catalysed by FMN reductase: HLG82_06915.
- Prenol => Dimethylallyl phosphate. Prenol + ATP <=> Dimethylallyl phosphate + ADP (R12897, EC 2.7.1.-). Catalysed by hydroxyethylthiazole kinase: thiM (HLG82_03065).

Compounds on the reference map, across all species
FAD; GTP; FMN; D-Ribulose 5-phosphate; Dimethylallyl diphosphate; Riboflavin; Ribitol; Reduced riboflavin; 5-Amino-6-(5'-phosphoribosylamino)uracil; 2,5-Diamino-6-(5-phospho-D-ribosylamino)pyrimidin-4(3H)-one; FADH2; Prenol; Lumichrome; Reduced FMN; Dimethylbenzimidazole; 6,7-Dimethyl-8-(D-ribityl)lumazine; 5-Amino-6-(5'-phospho-D-ribitylamino)uracil; 5-Amino-6-(1-D-ribitylamino)uracil; 7-Hydroxy-6-methyl-8-ribityllumazine; L-3,4-Dihydroxybutan-2-one 4-phosphate; 2-Amino-5-formylamino-6-(5-phospho-D-ribosylamino)pyrimidin-4(3H)-one; 2,5-Diamino-6-(5-phospho-D-ribitylamino)pyrimidin-4(3H)-one; Dimethylallyl phosphate; Prenylated FMNH2

This pathway is Riboflavin metabolism - Trueperella pecoris.
KEGG pathway tpec00740
Class: Metabolism > Metabolism of cofactors and vitamins

Related pathways
- Pentose phosphate pathway; Pentose and glucuronate interconversions; Purine metabolism; Porphyrin metabolism; Terpenoid backbone biosynthesis
